One subsystem of SRR22360836_bin.4 (ParkinsonLab/Chicken_microbiome), a genome-scale metabolic model of Massilicoli timonensis: 11 reactions and 3 genes.
The model file names no subsystems; reactions are grouped by the subsystem or pathway that their identifiers have in BiGG, VMH, KEGG or MetaCyc, so a group may be only a fragment of its pathway.

- 2-Phospho-D-glycerate <=> H2O + Phosphoenolpyruvate in the cytosol. 2-phospho-D-glycerate hydro-lyase (phosphoenolpyruvate-forming) (EC 4.2.1.11), encoded by k141_96351_4_960.
- H+ + ADP + Phosphoenolpyruvate => ATP + Pyruvate in the cytosol. ATP:pyruvate 2-O-phosphotransferase (EC 2.7.1.40), encoded by k141_65393_1_1212.
- H+ + Phosphoenolpyruvate + GDP => Pyruvate + GTP in the cytosol. GTP:pyruvate 2-O-phosphotransferase (EC 2.7.1.40), encoded by k141_65393_1_1212.
- H+ + Phosphoenolpyruvate + CDP => Pyruvate + CTP in the cytosol. CTP:pyruvate 2-O-phosphotransferase (EC 2.7.1.40), encoded by k141_65393_1_1212.
- H+ + Phosphoenolpyruvate + UDP => Pyruvate + UTP in the cytosol. UTP:pyruvate 2-O-phosphotransferase (EC 2.7.1.40), encoded by k141_65393_1_1212.
- H+ + Phosphoenolpyruvate + IDP => Pyruvate + ITP in the cytosol. ITP:pyruvate 2-O-phosphotransferase (EC 2.7.1.40), encoded by k141_65393_1_1212.
- H+ + Phosphoenolpyruvate + dADP => Pyruvate + dATP in the cytosol. dATP:pyruvate 2-O-phosphotransferase (EC 2.7.1.40), encoded by k141_65393_1_1212.
- H+ + Phosphoenolpyruvate + dGDP => Pyruvate + dGTP in the cytosol. dGTP:pyruvate 2-O-phosphotransferase (EC 2.7.1.40), encoded by k141_65393_1_1212.
- H+ + Phosphoenolpyruvate + NDP => Pyruvate + NTP in the cytosol. NTP:pyruvate O2-phosphotransferase (EC 2.7.1.40), encoded by k141_65393_1_1212.
- Phosphate + NAD + Glyceraldehyde3-phosphate <=> H+ + NADH + 1,3-Bisphospho-D-glycerate in the cytosol. D-Glyceraldehyde-3-phosphate:NAD+ oxidoreductase(phosphorylating) (EC 1.2.1.12), encoded by k141_52223_1852_887.
- 3-Phospho-D-erythronate <=> H2O + Phosphoenol-4-deoxy-3-tetrulosonate in the cytosol. 3-Phospho-D-erythronate hydro-lyase (EC 4.2.1.11), encoded by k141_96351_4_960.

Subsystem: Bifidobacterium shunt